FAD biosynthesis in Stenotrophomonas ginsengisoli

Class: Cofactor biosynthesis. Proteins placed by automatic annotation (unreviewed entries).

Sub-pathway: FAD from FMN
Step 1 of 1: FAD synthase (EC 2.7.7.2); riboflavin kinase (EC 2.7.1.26). Genes: ABB30_13830 (A0A0R0CXH9)
  FMN + ATP + H(+) = FAD + diphosphate [RHEA:17237]
  riboflavin + ATP = FMN + ADP + H(+) [RHEA:14357]
